Protein modification > phosphorylation > TKL protein kinase superfamily > receptor-like protein kinase (RLCK-VI)
Malus domestica, MapMan bin assignment (PLAZA 5.0)

Identifier: 18.4.1.36
Parent bin: Protein modification > phosphorylation > TKL protein kinase superfamily

Genes assigned to this bin (19):
MD04G1211700, MD16G1264900, MD16G1178300, MD15G1133500, MD08G1160300, MD11G1293600, MD13G1263500, MD15G1310700, MD15G1134800, MD03G1272700, MD05G1121300, MD17G1257500, MD01G1040800, MD08G1010200, MD13G1176500, MD09G1262600, MD15G1010100, MD13G1251500, MD12G1226600
